Spermidine biosynthesis in Cohnella pontilimi

Class: Amine and polyamine biosynthesis. Proteins placed by automatic annotation (unreviewed entries).

Sub-pathway: spermidine from putrescine
Step 1 of 1: spermidine synthase (EC 2.5.1.16). Genes: speE (E5161_19290, A0A4U0F367)
  S-adenosyl 3-(methylsulfanyl)propylamine + putrescine = S-methyl-5'-thioadenosine + spermidine + H(+) [RHEA:12721]
